Organism: Fusarium sarcochroum. Proteins placed by automatic annotation (unreviewed entries).

Member: UDP-N-acetylglucosamine--dolichyl-phosphate N-acetylglucosaminephosphotransferase (EC 2.7.8.15). Genes: FSARC_13955 (A0A8H4WRC7)
  a di-trans,poly-cis-dolichyl phosphate + UDP-N-acetyl-alpha-D-glucosamine = an N-acetyl-alpha-D-glucosaminyl-diphospho-di-trans,poly-cis-dolichol + UMP [RHEA:13289]
Member: dolichyldiphosphatase (EC 3.6.1.43). Genes: FSARC_2800 (A0A8H4XDF4)
  a di-trans,poly-cis-dolichyl diphosphate + H2O = a di-trans,poly-cis-dolichyl phosphate + phosphate + H(+) [RHEA:14385]
Member: dolichyl-phosphate-mannose--protein mannosyltransferase (EC 2.4.1.109). Genes: FSARC_14123 (A0A8H4SWC4)
  a di-trans,poly-cis-dolichyl beta-D-mannosyl phosphate + L-seryl-[protein] = 3-O-(alpha-D-mannosyl)-L-seryl-[protein] + a di-trans,poly-cis-dolichyl phosphate + H(+) [RHEA:17377]
  a di-trans,poly-cis-dolichyl beta-D-mannosyl phosphate + L-threonyl-[protein] = 3-O-(alpha-D-mannosyl)-L-threonyl-[protein] + a di-trans,poly-cis-dolichyl phosphate + H(+) [RHEA:53396]
Member: dolichyl-phosphate beta-D-mannosyltransferase (EC 2.4.1.83). Genes: FSARC_3886 (A0A8H4U310)
  a di-trans,poly-cis-dolichyl phosphate + GDP-alpha-D-mannose = a di-trans,poly-cis-dolichyl beta-D-mannosyl phosphate + GDP [RHEA:21184]
Member: dolichyl-diphosphooligosaccharide--protein glycotransferase (EC 2.4.99.18). Genes: FSARC_4448 (A0A8H4U1U2)
  a di-trans,poly-cis-dolichyl diphosphooligosaccharide + L-asparaginyl-[protein] = N(4)-(oligosaccharide-(1->4)-N-acetyl-beta-D-glucosaminyl-(1->4)-N-acetyl-beta-D-glucosaminyl)-L-asparaginyl-[protein] + a di-trans,poly-cis-dolichyl diphosphate + H(+) [RHEA:22980]
Member: GDP-Man:Man2GlcNAc2-PP-dolichol alpha-1,6-mannosyltransferase (EC 2.4.1.257); GDP-Man:Man1GlcNAc2-PP-dolichol alpha-1,3-mannosyltransferase (EC 2.4.1.132). Genes: FSARC_2327 (A0A8H4XDY3)
  an alpha-D-Man-(1->3)-beta-D-Man-(1->4)-beta-D-GlcNAc-(1->4)-alpha-D-GlcNAc-diphospho-di-trans,poly-cis-dolichol + GDP-alpha-D-mannose = an alpha-D-Man-(1->3)-[alpha-D-Man-(1->6)]-beta-D-Man-(1->4)-beta-D-GlcNAc-(1->4)-alpha-D-GlcNAc-diphospho-di-trans,poly-cis-dolichol + GDP + H(+) [RHEA:29519]
  a beta-D-Man-(1->4)-beta-D-GlcNAc-(1->4)-alpha-D-GlcNAc-diphospho-di-trans,poly-cis-dolichol + GDP-alpha-D-mannose = an alpha-D-Man-(1->3)-beta-D-Man-(1->4)-beta-D-GlcNAc-(1->4)-alpha-D-GlcNAc-diphospho-di-trans,poly-cis-dolichol + GDP + H(+) [RHEA:29515]
Member: GDP-Man:Man3GlcNAc2-PP-dolichol alpha-1,2-mannosyltransferase (EC 2.4.1.131). Genes: FSARC_905 (A0A8H4XEW1)
  an alpha-D-Man-(1->3)-[alpha-D-Man-(1->6)]-beta-D-Man-(1->4)-beta-D-GlcNAc-(1->4)-alpha-D-GlcNAc-diphospho-di-trans,poly-cis-dolichol + 2 GDP-alpha-D-mannose = an alpha-D-Man-(1->2)-alpha-D-Man-(1->2)-alpha-D-Man-(1->3)-[alpha-D-Man-(1->6)]-beta-D-Man-(1->4)-beta-D-GlcNAc-(1->4)-alpha-D-GlcNAc-diphospho-di-trans,poly-cis-dolichol + 2 GDP + 2 H(+) [RHEA:29523]
Member: dolichyl-P-Man:Man5GlcNAc2-PP-dolichol alpha-1,3-mannosyltransferase (EC 2.4.1.258). Genes: FSARC_9032 (A0A8H4TS41)
  an alpha-D-Man-(1->2)-alpha-D-Man-(1->2)-alpha-D-Man-(1->3)-[alpha-D-Man-(1->6)]-beta-D-Man-(1->4)-beta-D-GlcNAc-(1->4)-alpha-D-GlcNAc-diphospho-di-trans,poly-cis-dolichol + a di-trans,poly-cis-dolichyl beta-D-mannosyl phosphate = an alpha-D-Man-(1->2)-alpha-D-Man-(1->2)-alpha-D-Man-(1->3)-[alpha-D-Man-(1->3)-alpha-D-Man-(1->6)]-beta-D-Man-(1->4)-beta-D-GlcNAc-(1->4)-alpha-D-GlcNAc-diphospho-di-trans,poly-cis-dolichol + a di-trans,poly-cis-dolichyl phosphate + H(+) [RHEA:29527]
Member: dolichyl-P-Man:Man7GlcNAc2-PP-dolichol alpha-1,6-mannosyltransferase (EC 2.4.1.260). Genes: FSARC_11419 (A0A8H4TFE0)
  an alpha-D-Man-(1->2)-alpha-D-Man-(1->2)-alpha-D-Man-(1->3)-[alpha-D-Man-(1->2)-alpha-D-Man-(1->3)-alpha-D-Man-(1->6)]-beta-D-Man-(1->4)-beta-D-GlcNAc-(1->4)-alpha-D-GlcNAc-diphospho-di-trans,poly-cis-dolichol + a di-trans,poly-cis-dolichyl beta-D-mannosyl phosphate = an alpha-D-Man-(1->2)-alpha-D-Man-(1->2)-alpha-D-Man-(1->3)-[alpha-D-Man-(1->2)-alpha-D-Man-(1->3)-[alpha-D-Man-(1->6)]-alpha-D-Man-(1->6)]-beta-D-Man-(1->4)-beta-D-GlcNAc-(1->4)-alpha-D-GlcNAc-diphospho-di-trans,poly-cis-dolichol + a di-trans,poly-cis-dolichyl phosphate + H(+) [RHEA:29535]
Member: dolichyl-P-Glc:Glc2Man9GlcNAc2-PP-dolichol alpha-1,2-glucosyltransferase (EC 2.4.1.256). Genes: FSARC_3170 (A0A8H4U4B0)
  an alpha-D-Glc-(1->3)-alpha-D-Glc-(1->3)-alpha-D-Man-(1->2)-alpha-D-Man-(1->2)-alpha-D-Man-(1->3)-[alpha-D-Man-(1->2)-alpha-D-Man-(1->3)-[alpha-D-Man-(1->2)-alpha-D-Man-(1->6)]-alpha-D-Man-(1->6)]-beta-D-Man-(1->4)-beta-D-GlcNAc-(1->4)-alpha-D-GlcNAc-diphospho-di-trans,poly-cis-dolichol + a di-trans,poly-cis-dolichyl beta-D-glucosyl phosphate = a alpha-D-Glc-(1->2)-alpha-D-Glc-(1->3)-alpha-D-Glc-(1->3)-alpha-D-Man-(1->2)-alpha-D-Man-(1->2)-alpha-D-Man-(1->3)-[alpha-D-Man-(1->2)-alpha-D-Man-(1->3)-[alpha-D-Man-(1->2)-alpha-D-Man-(1->6)]-alpha-D-Man-(1->6)]-beta-D-Man-(1->4)-beta-D-GlcNAc-(1->4)-alpha-D-GlcNAc-diphospho-di-trans,poly-cis-dolichol + a di-trans,poly-cis-dolichyl phosphate + H(+) [RHEA:29543]
Member: dolichyl-P-Glc:Glc1Man9GlcNAc2-PP-dolichol alpha-1,3-glucosyltransferase (EC 2.4.1.265). Genes: FSARC_11231 (A0A8H4TGQ6)
  an alpha-D-Glc-(1->3)-alpha-D-Man-(1->2)-alpha-D-Man-(1->2)-alpha-D-Man-(1->3)-[alpha-D-Man-(1->2)-alpha-D-Man-(1->3)-[alpha-D-Man-(1->2)-alpha-D-Man-(1->6)]-alpha-D-Man-(1->6)]-beta-D-Man-(1->4)-beta-D-GlcNAc-(1->4)-alpha-D-GlcNAc-diphospho-di-trans,poly-cis-dolichol + a di-trans,poly-cis-dolichyl beta-D-glucosyl phosphate = an alpha-D-Glc-(1->3)-alpha-D-Glc-(1->3)-alpha-D-Man-(1->2)-alpha-D-Man-(1->2)-alpha-D-Man-(1->3)-[alpha-D-Man-(1->2)-alpha-D-Man-(1->3)-[alpha-D-Man-(1->2)-alpha-D-Man-(1->6)]-alpha-D-Man-(1->6)]-beta-D-Man-(1->4)-beta-D-GlcNAc-(1->4)-alpha-D-GlcNAc-diphospho-di-trans,poly-cis-dolichol + a di-trans,poly-cis-dolichyl phosphate + H(+) [RHEA:31307]
Member: ditrans,polycis-polyprenyl diphosphate synthase [(2E,6E)-farnesyl diphosphate specific] (EC 2.5.1.87). Genes: FSARC_11431 (A0A8H4TFY1)
  n isopentenyl diphosphate + (2E,6E)-farnesyl diphosphate = a di-trans,poly-cis-polyprenyl diphosphate + n diphosphate [RHEA:53008]
Member: dolichyl-phosphate-mannose--protein mannosyltransferase (EC 2.4.1.109). Genes: FSARC_7867 (A0A8H4TU74), FSARC_9250 (A0A8H4X6B3)
  a di-trans,poly-cis-dolichyl beta-D-mannosyl phosphate + L-threonyl-[protein] = 3-O-(alpha-D-mannosyl)-L-threonyl-[protein] + a di-trans,poly-cis-dolichyl phosphate + H(+) [RHEA:53396]
  a di-trans,poly-cis-dolichyl beta-D-mannosyl phosphate + L-seryl-[protein] = 3-O-(alpha-D-mannosyl)-L-seryl-[protein] + a di-trans,poly-cis-dolichyl phosphate + H(+) [RHEA:17377]
Member: mannosyl-oligosaccharide 1,2-alpha-mannosidase (EC 3.2.1.113). Genes: FSARC_9244 (A0A8H4TR95), FSARC_9753 (A0A8H4X5V9), FSARC_440 (A0A8H4XFH1)
  N(4)-(alpha-D-Man-(1->2)-alpha-D-Man-(1->2)-alpha-D-Man-(1->3)-[alpha-D-Man-(1->3)-[alpha-D-Man-(1->2)-alpha-D-Man-(1->6)]-alpha-D-Man-(1->6)]-beta-D-Man-(1->4)-beta-D-GlcNAc-(1->4)-beta-D-GlcNAc)-L-asparaginyl-[protein] (N-glucan mannose isomer 8A1,2,3B1,3) + 3 H2O = N(4)-(alpha-D-Man-(1->3)-[alpha-D-Man-(1->3)-[alpha-D-Man-(1->6)]-alpha-D-Man-(1->6)]-beta-D-Man-(1->4)-beta-D-GlcNAc-(1->4)-beta-D-GlcNAc)-L-asparaginyl-[protein] (N-glucan mannose isomer 5A1,2) + 3 beta-D-mannose [RHEA:56028]
  N(4)-(alpha-D-Man-(1->2)-alpha-D-Man-(1->2)-alpha-D-Man-(1->3)-[alpha-D-Man-(1->2)-alpha-D-Man-(1->3)-[alpha-D-Man-(1->2)-alpha-D-Man-(1->6)]-alpha-D-Man-(1->6)]-beta-D-Man-(1->4)-beta-D-GlcNAc-(1->4)-beta-D-GlcNAc)-L-asparaginyl-[protein] (N-glucan mannose isomer 9A1,2,3B1,2,3) + 4 H2O = N(4)-(alpha-D-Man-(1->3)-[alpha-D-Man-(1->3)-[alpha-D-Man-(1->6)]-alpha-D-Man-(1->6)]-beta-D-Man-(1->4)-beta-D-GlcNAc-(1->4)-beta-D-GlcNAc)-L-asparaginyl-[protein] (N-glucan mannose isomer 5A1,2) + 4 beta-D-mannose [RHEA:56008]
Member: polyprenal reductase (EC 1.3.1.94). Genes: FSARC_14461 (A0A8H4WNW6)
  a di-trans,poly-cis-dolichal + NADP(+) = a di-trans,poly-cis-polyprenal + NADPH + H(+) [RHEA:80727]
Other members. Genes: FSARC_13915 (A0A8H4SY55), FSARC_13492 (A0A8H4T104), FSARC_11439 (A0A8H4TFW1), FSARC_10116 (A0A8H4TPB4), FSARC_8361 (A0A8H4TTA8), FSARC_7964 (A0A8H4TU94), FSARC_6896 (A0A8H4TW54), FSARC_6729 (A0A8H4TWP4), FSARC_5119 (A0A8H4U057), FSARC_4886 (A0A8H4U0R3), FSARC_3320 (A0A8H4U4B8), FSARC_2948 (A0A8H4U4U2), FSARC_1730 (A0A8H4U7Q8), FSARC_10400 (A0A8H4X4I1), FSARC_10265 (A0A8H4X4W3), FSARC_6942 (A0A8H4X7W2), FSARC_4663 (A0A8H4XBA7)

Pathway: protein glycosylation (protein modification) in Fusarium sarcochroum.
